Organism: Brucella anthropi ATCC 49188. Proteins placed by automatic annotation (unreviewed entries).

Member: carnitine 3-dehydrogenase (EC 1.1.1.108). Genes: Oant_2923 (A6X327)
  carnitine + NAD(+) = 3-dehydrocarnitine + NADH + H(+) [RHEA:19265]

Pathway: carnitine metabolism (amine and polyamine metabolism) in Brucella anthropi ATCC 49188.
